D-ribose degradation in Sphingobacterium zhuxiongii

Class: Carbohydrate metabolism. Proteins placed by automatic annotation (unreviewed entries).

Sub-pathway: D-ribose 5-phosphate from beta-D-ribopyranose
Step 2 of 2: ribokinase (EC 2.7.1.15). Genes: rbsK (GFH32_00865, A0A5Q0Q776)
  D-ribose + ATP = D-ribose 5-phosphate + ADP + H(+) [RHEA:13697]
